Ribosome - Peredibacter starrii
KEGG pathway psti03010
Organism: Peredibacter starrii (Prokaryotes > Bacteria > Bdellovibrionota > Peredibacter)
Genes are placed on KEGG's reference pathway by orthology. The organism may not use every step.
Class: Genetic Information Processing > Translation

Genes
- SOO65_02640: 16S ribosomal RNA [K01977]
- SOO65_06330: 16S ribosomal RNA [K01977]
- SOO65_18405: 30S ribosomal protein S1 [K02945]
- rpsB (SOO65_02665): 30S ribosomal protein S2 [K02967]
- rpsC (SOO65_00620): 30S ribosomal protein S3 [K02982]
- rpsD (SOO65_13980): 30S ribosomal protein S4 [K02986]
- rpsE (SOO65_00565): 30S ribosomal protein S5 [K02988]
- rpsG (SOO65_00670): 30S ribosomal protein S7 [K02992]
- rpsH (SOO65_00580): 30S ribosomal protein S8 [K02994]
- rpsI (SOO65_02200): 30S ribosomal protein S9 [K02996]
- rpsJ (SOO65_00655): 30S ribosomal protein S10 [K02946]
- rpsK (SOO65_00525): 30S ribosomal protein S11 [K02948]
- rpsL (SOO65_00675): 30S ribosomal protein S12 [K02950]
- rpsM (SOO65_00530): 30S ribosomal protein S13 [K02952]
- rpsN (SOO65_00585): 30S ribosomal protein S14 [K02954]
- rpsO (SOO65_10775): 30S ribosomal protein S15 [K02956]
- rpsP (SOO65_13830): 30S ribosomal protein S16 [K02959]
- rpsQ (SOO65_00605): 30S ribosomal protein S17 [K02961]
- rpsS (SOO65_00630): 30S ribosomal protein S19 [K02965]
- rpsT (SOO65_17500): 30S ribosomal protein S20 [K02968]
- rpsU (SOO65_14820): 30S ribosomal protein S21 [K02970]
- rpsU (SOO65_15310): 30S ribosomal protein S21 [K02970]
- rplA (SOO65_00700): 50S ribosomal protein L1 [K02863]
- rplB (SOO65_00635): 50S ribosomal protein L2 [K02886]
- rplC (SOO65_00650): 50S ribosomal protein L3 [K02906]
- rplD (SOO65_00645): 50S ribosomal protein L4 [K02926]
- rplE (SOO65_00590): 50S ribosomal protein L5 [K02931]
- rplF (SOO65_00575): 50S ribosomal protein L6 [K02933]
- rplI (SOO65_17170): 50S ribosomal protein L9 [K02939]
- rplJ (SOO65_00695): 50S ribosomal protein L10 [K02864]
- rplK (SOO65_00705): 50S ribosomal protein L11 [K02867]
- rplL (SOO65_00690): 50S ribosomal protein L7/L12 [K02935]
- rplM (SOO65_02195): 50S ribosomal protein L13 [K02871]
- rplN (SOO65_00600): 50S ribosomal protein L14 [K02874]
- rplO (SOO65_00555): 50S ribosomal protein L15 [K02876]
- rplP (SOO65_00615): 50S ribosomal protein L16 [K02878]
- rplQ (SOO65_00515): 50S ribosomal protein L17 [K02879]
- rplR (SOO65_00570): 50S ribosomal protein L18 [K02881]
- rplS (SOO65_13750): 50S ribosomal protein L19 [K02884]
- rplT (SOO65_15105): 50S ribosomal protein L20 [K02887]
- rplU (SOO65_20070): 50S ribosomal protein L21 [K02888]
- rplV (SOO65_00625): 50S ribosomal protein L22 [K02890]
- rplW (SOO65_00640): 50S ribosomal protein L23 [K02892]
- rplX (SOO65_00595): 50S ribosomal protein L24 [K02895]
- rpmA (SOO65_20075): 50S ribosomal protein L27 [K02899]
- rpmB (SOO65_11265): 50S ribosomal protein L28 [K02902]
- rpmC (SOO65_00610): 50S ribosomal protein L29 [K02904]
- rpmD (SOO65_00560): 50S ribosomal protein L30 [K02907]
- SOO65_14940: type B 50S ribosomal protein L31 [K02909]
- rpmF (SOO65_05165): 50S ribosomal protein L32 [K02911]
- rpmG (SOO65_11240): 50S ribosomal protein L33 [K02913]
- rpmH (SOO65_01415): 50S ribosomal protein L34 [K02914]
- rpmI (SOO65_15110): 50S ribosomal protein L35 [K02916]
- rpmJ (SOO65_00535): 50S ribosomal protein L36 [K02919]
